One subsystem of model_violacein_o2 (27410/group-assignment-2021-group_1_vibrio_natriegens_2021), a genome-scale metabolic model of Vibrio natriegens NBRC 15636 = ATCC 14048 = DSM 759: 8 reactions and 7 genes.
The model file names no subsystems; reactions are grouped by the subsystem or pathway that their identifiers have in BiGG, VMH, KEGG or MetaCyc, so a group may be only a fragment of its pathway.

- FADH2 + Menaquinone 8 => FAD + Menaquinol 8 in the cytosol. Menaquinone:FAD oxidoreductase, encoded by WP_050571931.1.
- 3 H+ [cytosol] + Menaquinone 8 [cytosol] + Formate [periplasm] => Menaquinol 8 [cytosol] + CO2 [periplasm] + 2 H+ [periplasm]. Formate Dehydrogenase (menaquinone-8) (periplasm) 2 protons (EC 1.2.2.1), encoded by WP_014231265.1 and WP_014231814.1.
- 2 H+ [cytosol] + H2 [cytosol] + Menaquinone 8 [cytosol] => Menaquinol 8 [cytosol] + 2 H+ [extracellular space]. Hydrogenase (menaquinone8: 2 protons), encoded by WP_014232403.1.
- FADH2 + 2 NAD+ + Ferredoxin (reduced form 4:2) <=> FAD + 2 NADH + Ferredoxin (oxidized form 4:2) in the cytosol. NAD:FAD oxidoreductase, encoded by WP_020335253.1.
- 4 H+ [cytosol] + 0.5 O2 [cytosol] + 2 Ferrocytochrome C [cytosol] => H2O [cytosol] + 2 H+ [periplasm] + 2 Ferricytochrome c [cytosol]. Cytochrome-c oxidase (2 protons translocated) periplasm (EC 1.9.3.1), no gene assigned.
- H+ [cytosol] + Ferricytochrome c [cytosol] + Periplasmic cytochromes c type - reduced [periplasm] => H+ [periplasm] + Ferrocytochrome C [cytosol] + Periplasmic cytochromes c type oxidized [periplasm]. Periplasmic Cytochromes Intracellular cytochrome electron transfer (proton coupled, 1 H+ in), encoded by WP_020332901.1.
- NADH + 2 Rubredoxin oxidized => H+ + NAD+ + 2 Rubredoxin reduced in the cytosol. Rubredoxin oxidoreductase, encoded by WP_020334850.1.
- 4 H+ + O2 + 4 Rubredoxin reduced => 2 H2O + 4 Rubredoxin oxidized in the cytosol. Rubredoxin oxygen reductase, no gene assigned.

Genes: WP_050571931.1, WP_014231265.1, WP_014231814.1, WP_014232403.1, WP_020335253.1, WP_020332901.1, WP_020334850.1

Subsystem: Energy Metabolism